# Viral carcinogenesis - Pteropus alecto (black flying fox)
KEGG pathway pale05203
Organism: Pteropus alecto (black flying fox) (Eukaryotes > Animals > Mammals > Chiroptera)
Projected from a reference pathway through KEGG orthologs, so not all of it need apply to this organism.
Class: Human Diseases > Cancer: overview

There is a strong association between viruses and the development of human malignancies. We now know that at least six human viruses, Epstein-Barr virus (EBV), hepatitis B virus (HBV), hepatitis C virus (HCV), human papilloma virus (HPV), human T-cell lymphotropic virus (HTLV-1) and Kaposi's associated sarcoma virus (KSHV) contribute to 10-15% of the cancers worldwide. Via expression of many potent oncoproteins, these tumor viruses promote an aberrant cell-proliferation via modulating cellular cell-signaling pathways and escape from cellular defense system such as blocking apoptosis. Human tumor virus oncoproteins can also disrupt pathways that are necessary for the maintenance of the integrity of host cellular genome. Viruses that encode such activities can contribute to initiation as well as progression of human cancers.

## Interactions and regulation (reference wiring, genes placed by orthology)
MDM2 inhibits TP53.
CREBBP/EP300 inhibits TP53.
PSMC1 inhibits RB1.

## Genes
SRC (102891249): proto-oncogene tyrosine-protein kinase Src [K05704; EC 2.7.10.2]
HRAS (102896270): GTPase HRas isoform X3 [K02833]
KRAS (102895590): GTPase KRas isoform X1 [K07827]
NRAS (102885950): GTPase NRas isoform X2 [K07828]
MAPK1 (102895390): mitogen-activated protein kinase 1 [K04371; EC 2.7.11.24]
MAPK3 (102885749): mitogen-activated protein kinase 3 [K04371; EC 2.7.11.24]
CREB1 (102888198): cyclic AMP-responsive element-binding protein 1 isoform X1 [K05870]
ATF2 (102889014): cyclic AMP-dependent transcription factor ATF-2 isoform X1 [K04450]
ATF4 (102896553): cyclic AMP-dependent transcription factor ATF-4 [K04374]
CREB3L4 (102878515): cyclic AMP-responsive element-binding protein 3-like protein 4 [K09048]
CREB3L1 (102894633): cyclic AMP-responsive element-binding protein 3-like protein 1 isoform X1 [K09048]
CREB3L2 (102882888): cyclic AMP-responsive element-binding protein 3-like protein 2 isoform X1 [K09048]
CREB3 (102886510): cyclic AMP-responsive element-binding protein 3 isoform X1 [K09048]
CREB3L3 (102879289): cyclic AMP-responsive element-binding protein 3-like protein 3 [K09048]
CREB5 (102884583): cyclic AMP-responsive element-binding protein 5 isoform X1 [K09047]
ATF6B (102898128): cyclic AMP-dependent transcription factor ATF-6 beta isoform X3 [K09049]
DDB1 (102897514): DNA damage-binding protein 1 [K10610]
YWHAB (102880620): 14-3-3 protein beta/alpha [K16197]
YWHAQ (102894826): 14-3-3 protein theta [K16197]
YWHAZ (102893263): 14-3-3 protein zeta/delta [K16197]
YWHAE (102885303): 14-3-3 protein epsilon isoform X1 [K06630]
YWHAG (102895426): 14-3-3 protein gamma [K16198]
YWHAH (102878861): 14-3-3 protein eta [K16198]
JAK1 (102880365): tyrosine-protein kinase JAK1 isoform X1 [K11217; EC 2.7.10.2]
STAT3 (102884374): LOW QUALITY PROTEIN: signal transducer and activator of transcription 3 [K04692]
102884638: signal transducer and activator of transcription 5A [K11223]
102884882: signal transducer and activator of transcription 5B isoform X1 [K11224]
CASP3 (102897289): caspase-3 [K02187; EC 3.4.22.56]
HPN (102898712): serine protease hepsin [K08665; EC 3.4.21.106]
PIK3CA (102889227): phosphatidylinositol 4,5-bisphosphate 3-kinase catalytic subunit alpha isoform [K00922; EC 2.7.1.153]
PIK3CB (102880320): phosphatidylinositol 4,5-bisphosphate 3-kinase catalytic subunit beta isoform [K00922; EC 2.7.1.153]
PIK3CD (102889576): LOW QUALITY PROTEIN: phosphatidylinositol 4,5-bisphosphate 3-kinase catalytic subunit delta isoform [K00922; EC 2.7.1.153]
PIK3R1 (102879163): phosphatidylinositol 3-kinase regulatory subunit alpha isoform X1 [K02649]
102891637: phosphoinositide-3-kinase regulatory subunit alpha/beta/delta [K02649]
PIK3R2 (102879453): phosphatidylinositol 3-kinase regulatory subunit beta [K02649]
RELA (102878395): transcription factor p65 [K04735]
REL (102882961): proto-oncogene c-Rel isoform X1 [K09254]
NFKB2 (102894780): nuclear factor NF-kappa-B p100 subunit isoform X1 [K04469]
NFKB1 (102880692): nuclear factor NF-kappa-B p105 subunit isoform X1 [K02580]
TP53 (102889604): cellular tumor antigen p53 [K04451]
CCNE2 (102882411): G1/S-specific cyclin-E2 isoform X1 [K06626]
CCNE1 (102882260): LOW QUALITY PROTEIN: G1/S-specific cyclin-E1 [K06626]
CDK2 (102893397): cyclin-dependent kinase 2 isoform X1 [K02206; EC 2.7.11.22]
EGR2 (102882726): E3 SUMO-protein ligase EGR2 [K12496]
EGR3 (102879121): early growth response protein 3 [K12497]
VDAC3 (102892527): voltage-dependent anion-selective channel protein 3 isoform X1 [K15041]
LTBR (102886421): tumor necrosis factor receptor superfamily member 3 isoform X3 [K03159]
SP100 (102897738): nuclear autoantigen Sp-100 isoform X1 [K15413]
HNRNPK (102883737): heterogeneous nuclear ribonucleoprotein K isoform X1 [K12886]
CDKN1A (102894049): cyclin-dependent kinase inhibitor 1 [K06625]
DDX3X (102882236): ATP-dependent RNA helicase DDX3X isoform X1 [K11594; EC 5.6.2.7]
102898455: ATP-dependent RNA helicase DDX3X [K11594; EC 5.6.2.7]
EIF2AK2 (102890643): interferon-induced, double-stranded RNA-activated protein kinase [K16195; EC 2.7.11.1]
PRKACA (102886679): cAMP-dependent protein kinase catalytic subunit alpha [K04345; EC 2.7.11.11]
PRKACB (102877853): cAMP-dependent protein kinase catalytic subunit beta isoform X1 [K04345; EC 2.7.11.11]
102898359: histone H2B type 2-F [K11252]
102877761: histone H2B type 2-E [K11252]
102878255: histone H2B type 2-E [K11252]
102898531: histone H2B.3 [K11252]
102896132: histone H2B type 1 [K11252]
102896386: histone H2B type 1 [K11252]
102897384: histone H2B type 1-M isoform X1 [K11252]
102878025: histone H2B type 1-N [K11252]
102878268: histone H2B type 1-A [K11252]
102878513: histone H2B type 1-A [K11252]
102887365: histone H2B [K11252]
102887617: histone H2B-like [K11252]
102885003: histone H2B subacrosomal variant [K11252]
102890194: histone H2B type 1 [K11252]
102890451: histone H2B type 1-A [K11252]
102891412: histone H2B type 1-K [K11252]
102891651: histone H2B type 1-N [K11252]
102893460: histone H2B type 1-K [K11252]
102894604: histone H2B type 1 [K11252]
102895110: histone H2B type 1 [K11252]
102893204: histone H2B type 1-N [K11252]
102898859: histone H2B type 2-E [K11252]
107196478: LOW QUALITY PROTEIN: histone H2B type 1-L [K11252]
102882522: late histone H2B.L4 [K11252]
112473206: histone H2B-like [K11252]
112471018: LOW QUALITY PROTEIN: histone H2B-like [K11252]
102898108: histone H4 [K11254]
102897136: histone H4 [K11254]
102879792: histone H4 [K11254]
102890691: histone H4 [K11254]
102892963: histone H4 [K11254]
102894349: histone H4 [K11254]
102885928: LOW QUALITY PROTEIN: histone H4 [K11254]
BAX (102885135): apoptosis regulator BAX isoform X1 [K02159]
GRB2 (102878822): growth factor receptor-bound protein 2 isoform X1 [K04364]
TRADD (102893401): tumor necrosis factor receptor type 1-associated DEATH domain protein [K03171]
CDK1 (102885939): cyclin-dependent kinase 1 [K02087; EC 2.7.11.22, 2.7.11.23]
TBPL2 (102898783): TATA box-binding protein-like protein 2 [K03120]
TBPL1 (102892522): TATA box-binding protein-like protein 1 [K03120]
TBP (102883227): TATA-box-binding protein [K03120]
USP7 (102897683): ubiquitin carboxyl-terminal hydrolase 7 [K11838; EC 3.4.19.12]
MDM2 (102884281): E3 ubiquitin-protein ligase Mdm2 [K06643; EC 2.3.2.27]
RBPJL (102882176): recombining binding protein suppressor of hairless-like protein isoform X1 [K06053]
RBPJ (102898780): recombining binding protein suppressor of hairless isoform X1 [K06053]
SNW1 (102898812): SNW domain-containing protein 1 [K06063]
GTF2H1 (102887484): general transcription factor IIH subunit 1 isoform X2 [K03141]
GTF2H2 (102883057): general transcription factor IIH subunit 2 [K03142]
GTF2H3 (102896263): general transcription factor IIH subunit 3 isoform X2 [K03143]
GTF2H4 (102883568): general transcription factor IIH subunit 4 [K03144]
GTF2E1 (102884375): general transcription factor IIE subunit 1 [K03136]
GTF2E2 (102888433): transcription initiation factor IIE subunit beta [K03137]
SND1 (102897427): staphylococcal nuclease domain-containing protein 1 [K15979]
CREBBP (102886172): LOW QUALITY PROTEIN: CREB-binding protein [K04498; EC 2.3.1.48]
EP300 (102881042): histone acetyltransferase p300 [K04498; EC 2.3.1.48]
GTF2B (102885364): transcription initiation factor IIB isoform X2 [K03124]
CCND1 (102885330): G1/S-specific cyclin-D1 [K04503]
CCND2 (102892640): G1/S-specific cyclin-D2 [K10151]
CCND3 (102881884): G1/S-specific cyclin-D3 [K10152]
CDK6 (102896272): cyclin-dependent kinase 6 [K02091; EC 2.7.11.22]
CCNA1 (102890664): cyclin-A1 [K06627]
CCNA2 (102894080): cyclin-A2 [K06627]
SKP2 (102880695): S-phase kinase-associated protein 2 [K03875]
MRPS18B (102879659): 28S ribosomal protein S18b, mitochondrial isoform X1 [K16174]
TRAF1 (102894412): TNF receptor-associated factor 1 [K03172]
TRAF2 (102889343): TNF receptor-associated factor 2 isoform X1 [K03173; EC 2.3.2.27]
TRAF3 (102881091): TNF receptor-associated factor 3 [K03174]
TRAF5 (102879730): TNF receptor-associated factor 5 isoform X1 [K09849]
JAK3 (102898620): tyrosine-protein kinase JAK3 [K11218; EC 2.7.10.2]
LYN (102880204): tyrosine-protein kinase Lyn isoform X1 [K05854; EC 2.7.10.2]
SYK (102888426): tyrosine-protein kinase SYK isoform X1 [K05855; EC 2.7.10.2]
ATP6V0D2 (102880051): V-type proton ATPase subunit d 2 [K02146]
ATP6V0D1 (102897422): V-type proton ATPase subunit d 1 isoform X1 [K02146]
UBE3A (102886720): ubiquitin-protein ligase E3A [K10587; EC 2.3.2.26]
DLG1 (102887557): disks large homolog 1 isoform X1 [K12076]
SCRIB (102884240): LOW QUALITY PROTEIN: protein scribble homolog [K16175]
PXN (102891920): paxillin isoform X2 [K05760]
BAK1 (102883540): bcl-2 homologous antagonist/killer [K14021]
IRF3 (102878862): interferon regulatory factor 3 isoform X2 [K05411]
PSMC1 (102885558): 26S proteasome regulatory subunit 4 [K03062]
RB1 (102893019): retinoblastoma-associated protein [K06618]
RBL1 (102890110): retinoblastoma-like protein 1 isoform X1 [K04681]
RBL2 (102882545): retinoblastoma-like protein 2 [K16332]
CDKN1B (102880085): cyclin-dependent kinase inhibitor 1B [K06624]
UBR4 (102891537): E3 ubiquitin-protein ligase UBR4 isoform X11 [K10691; EC 2.3.2.27]
JUN (102896121): transcription factor AP-1 [K04448]
CHD4 (102889157): chromodomain-helicase-DNA-binding protein 4 isoform X1 [K11643; EC 5.6.2.-]
HDAC1 (102890938): histone deacetylase 1 [K06067; EC 3.5.1.98]
HDAC2 (102878536): histone deacetylase 2 [K06067; EC 3.5.1.98]
HDAC3 (102898225): histone deacetylase 3 [K11404; EC 3.5.1.98]
HDAC5 (102887744): histone deacetylase 5 isoform X1 [K11406; EC 3.5.1.98]
HDAC4 (102884149): histone deacetylase 4 [K11406; EC 3.5.1.98]
HDAC6 (102887872): histone deacetylase 6 [K11407; EC 3.5.1.98]
HDAC7 (102895165): histone deacetylase 7 [K11408; EC 3.5.1.98]
HDAC8 (102892497): histone deacetylase 8 isoform X1 [K11405; EC 3.5.1.98]
HDAC9 (102891844): histone deacetylase 9 isoform X2 [K11409; EC 3.5.1.98]
HDAC10 (102882415): histone deacetylase 10 isoform X2 [K18671; EC 3.5.1.98]
HDAC11 (102888187): histone deacetylase 11 isoform X1 [K11418; EC 3.5.1.98]
PKM (102879367): pyruvate kinase PKM isoform X1 [K00873; EC 2.7.1.40]
IRF9 (102894320): interferon regulatory factor 9 isoform X1 [K04693]
DNAJA3 (102883569): dnaJ homolog subfamily A member 3, mitochondrial isoform X1 [K09504]
KAT2B (102885647): histone acetyltransferase KAT2B [K06062; EC 2.3.1.48]
KAT2A (102885891): histone acetyltransferase KAT2A isoform X1 [K06062; EC 2.3.1.48]
GTF2A1 (102879716): transcription initiation factor IIA subunit 1 [K03122]
GTF2A1L (102892248): TFIIA-alpha and beta-like factor [K03122]
GTF2A2 (102891794): transcription initiation factor IIA subunit 2 [K03123]
SRF (102897819): serum response factor isoform X1 [K04378]
IKBKG (102880203): NF-kappa-B essential modulator isoform X1 [K07210]
NFKBIA (102891056): NF-kappa-B inhibitor alpha [K04734]
RASA2 (102897741): ras GTPase-activating protein 2 isoform X2 [K08053]
CDC42 (102889114): cell division control protein 42 homolog [K04393]
RAC1 (102897644): ras-related C3 botulinum toxin substrate 1 isoform X1 [K04392]
RHOA (102891515): transforming protein RhoA [K04513]
GSN (102892531): gelsolin [K05768]
SCIN (102887420): adseverin [K05768]
ACTN4 (102884236): alpha-actinin-4 isoform X1 [K05699]
ACTN1 (102887929): alpha-actinin-1 isoform X2 [K05699]
CDK4 (102894222): cyclin-dependent kinase 4 [K02089; EC 2.7.11.22]
102896422: cyclin-dependent kinase inhibitor 2A [K06621]
CDKN2B (102893142): cyclin-dependent kinase 4 inhibitor B [K04685]
CHEK1 (102882405): serine/threonine-protein kinase Chk1 [K02216; EC 2.7.11.1]
CDC20 (102880585): cell division cycle protein 20 homolog [K03363]
MAD1L1 (102891468): mitotic spindle assembly checkpoint protein MAD1 isoform X1 [K06679]
VAC14 (102894472): protein VAC14 homolog [K15305]
RANBP1 (102889159): ran-specific GTPase-activating protein isoform X3 [K15306]
POLB (102893018): DNA polymerase beta [K02330; EC 2.7.7.7, 4.2.99.-]
IRF7 (102897349): interferon regulatory factor 7 [K09447]
IL6ST (102880415): interleukin-6 receptor subunit beta isoform X1 [K05060]
102891616: C-C chemokine receptor type 5 [K04180]
CCR8 (102898348): C-C chemokine receptor type 8 [K04183]
CCR3 (102891142): C-C chemokine receptor type 3 [K04178]
CCR4 (102891500): C-C chemokine receptor type 4 [K04179]
MAPKAPK2 (102887540): MAP kinase-activated protein kinase 2 isoform X4 [K04443; EC 2.7.11.1]
CASP8 (102878181): caspase-8 [K04398; EC 3.4.22.61]
BAD (102877892): bcl2-associated agonist of cell death isoform X1 [K02158]
PMAIP1 (102894490): phorbol-12-myristate-13-acetate-induced protein 1 [K10131]
C3 (102882350): complement C3 [K03990]
102885874: HLA class I histocompatibility antigen, B-48 alpha chain-like [K06751]
102887544: H-2 class I histocompatibility antigen, Q10 alpha chain isoform X2 [K06751]
102898809: LOW QUALITY PROTEIN: HLA class I histocompatibility antigen, alpha chain G-like [K06751]

## Related pathways
Basal transcription factors; PPAR signaling pathway; MAPK signaling pathway; Chemokine signaling pathway; NF-kappa B signaling pathway; Cell cycle; p53 signaling pathway; Lysosome; PI3K-Akt signaling pathway; Apoptosis; JAK-STAT signaling pathway; B cell receptor signaling pathway; Regulation of actin cytoskeleton; Hepatitis C; Hepatitis B; Human papillomavirus infection; Human T-cell leukemia virus 1 infection; Kaposi sarcoma-associated herpesvirus infection; Epstein-Barr virus infection
